Alpha-ribazole biosynthesis in Salmonella enterica subsp. enterica serovar Typhimurium str. SL1344

Class: Nucleoside biosynthesis. Proteins placed by automatic annotation (unreviewed entries).

Sub-pathway: alpha-ribazole from 5,6-dimethylbenzimidazole
Step 1 of 2: nicotinate-nucleotide--dimethylbenzimidazole phosphoribosyltransferase (EC 2.4.2.21). Genes: cobT (SL1344_1992, A0A0H3NIA3)
  5,6-dimethylbenzimidazole + nicotinate beta-D-ribonucleotide = alpha-ribazole 5'-phosphate + nicotinate + H(+) [RHEA:11196]
